GMP biosynthesis in Desulfotomaculum nigrificans CO-1-SRB

Class: Purine metabolism. Proteins placed by automatic annotation (unreviewed entries).

Sub-pathway: GMP from XMP (L-Gln route)
Step 1 of 1: GMP synthase (glutamine-hydrolyzing) (EC 6.3.5.2). Genes: guaA (Desca_1764, F6B7X4)
  XMP + L-glutamine + ATP + H2O = GMP + L-glutamate + AMP + diphosphate + 2 H(+) [RHEA:11680]
